# mitochondria fusion pathway

Organism: Chlorocebus sabaeus
Source: Rat Genome Database Pathway Ontology annotations
Evidence codes: ISO sequence orthology

The events leading to fusion of mitochondria.

Genes annotated directly (6):
- MFN1 (mitofusin 1): ISO PMID:21683788
- MFN2 (mitofusin 2): ISO PMID:21683788
- OPA1 (OPA1 mitochondrial dynamin like GTPase): ISO PMID:21613270; ISO PMID:21683788
- PHB2 (prohibitin 2): ISO PMID:21683788
- PLD6 (phospholipase D family member 6): ISO PMID:21683788
- STOML2 (stomatin like 2): ISO PMID:21683788

Identifier: PW:0001999
Parent terms: part of mitochondria dynamics pathway
